Non-phosphorylated Entner-Doudoroff pathway in Histophilus somni 2336

Genome GCF_000019405.1 (Gammaproteobacteria); 5 of 11 orthologous groups present.

- Gdh, Glucose 1-dehydrogenase (COG1063; EC 1.1.1.47): HSM_RS03605 (WP_012341533.1, 347 aa), HSM_RS05355 (WP_011609296.1, 347 aa), HSM_RS09880 (WP_012340997.1, 341 aa)
  (1) D-glucose + NADP(+) = D-glucono-1,5-lactone + NADPH + H(+). (2) D-glucose + NAD(+) = D-glucono-1,5-lactone + NADH + H(+)
- Gnl, Gluconolactonase (COG3386; EC 3.1.1.17): HSM_RS06390 (WP_011608919.1, 295 aa)
  D-glucono-1,5-lactone + H2O = D-gluconate + H(+)
- GntK, Gluconate kinase (COG3265; EC 2.7.1.12): HSM_RS03610 (WP_011608535.1, 172 aa)
  D-gluconate + ATP = 6-phospho-D-gluconate + ADP + H(+)
- GntF, Gluconate kinase (COG1070; EC 2.7.1.12): HSM_RS02975 (WP_012341413.1, 485 aa), HSM_RS04855 (WP_012341742.1, 486 aa), HSM_RS06410 (WP_012340407.1, 484 aa), HSM_RS09945 (WP_012341007.1, 530 aa), HSM_RS10020 (WP_041605350.1, 517 aa)
  D-gluconate + ATP = 6-phospho-D-gluconate + ADP + H(+)
- GarK, Glycerate 2-kinase (COG1929; EC 2.7.1.165): HSM_RS02925 (WP_012341406.1, 380 aa)
  (R)-glycerate + ATP = (2R)-2-phosphoglycerate + ADP + H(+)
Not found in this genome: Gld (COG2303), Gad (COG4948), CutA (COG1529), CutB (COG1319), CutC (COG2080), GckA (COG2379)
